A KEGG organism pathway
Organism: Lentisphaerae bacterium WC36 (Prokaryotes > Bacteria > Lentisphaerota > unclassified Lentisphaerota)
The steps and any description are KEGG's general ones. This genome's genes are matched to them by orthology.
Only part of this genome's gene assignments is listed here.

Reactions:
- Dhurrin => (S)-4-Hydroxymandelonitrile. Dhurrin + H2O <=> (S)-4-Hydroxymandelonitrile + beta-D-Glucose (R10035, EC 3.2.1.21). Catalysed by beta-glucosidase: LJT99_12945.
- Prunasin => Mandelonitrile. Prunasin + H2O <=> Mandelonitrile + D-Glucose (R02558, EC 3.2.1.21). Catalysed by beta-glucosidase: LJT99_12945.
- Amygdalin => Prunasin. Prunasin + D-Glucose <=> Amygdalin + H2O (R02985, EC 3.2.1.21). Catalysed by beta-glucosidase: LJT99_12945.
- Lotaustralin => (2R)-2-Hydroxy-2-methylbutanenitrile. Lotaustralin + H2O <=> (2R)-2-Hydroxy-2-methylbutanenitrile + beta-D-Glucose (R10039, EC 3.2.1.21). Catalysed by beta-glucosidase: LJT99_12945.
- Linamarin => Acetone cyanohydrin. Linamarin + H2O <=> Acetone cyanohydrin + beta-D-Glucose (R10040, EC 3.2.1.21). Catalysed by beta-glucosidase: LJT99_12945.

Name of this pathway: Cyanoamino acid metabolism - Lentisphaerae bacterium WC36
KEGG pathway lbac00460
Class: Metabolism > Metabolism of other amino acids
